Organism: Pseudomonas reidholzensis. Proteins placed by automatic annotation (unreviewed entries).

Sub-pathway: iminoaspartate from L-aspartate (dehydrogenase route)
Step 1 of 1: aspartate dehydrogenase (EC 1.4.1.21). Genes: nadX (CCOS865_03839, A0A383RXF0)
  L-aspartate + NAD(+) + H2O = oxaloacetate + NH4(+) + NADH + H(+) [RHEA:11788]
  L-aspartate + NADP(+) + H2O = oxaloacetate + NH4(+) + NADPH + H(+) [RHEA:11784]

Sub-pathway: iminoaspartate from L-aspartate (oxidase route)
Step 1 of 1: L-aspartate oxidase (EC 1.4.3.16). Genes: nadB (CCOS865_01105, A0A383RPQ4)
  L-aspartate + O2 = iminosuccinate + H2O2 [RHEA:25876]

Sub-pathway: nicotinate D-ribonucleotide from nicotinate
Step 1 of 1: nicotinate phosphoribosyltransferase (EC 6.3.4.21). Genes: pncB (CCOS865_02526, A0A383RT61), pncB (CCOS865_05112, A0A383S0E8)
  5-phospho-alpha-D-ribose 1-diphosphate + nicotinate + ATP + H2O = nicotinate beta-D-ribonucleotide + ADP + phosphate + diphosphate [RHEA:36163]

Sub-pathway: quinolinate from iminoaspartate
Step 1 of 1: quinolinate synthase (EC 2.5.1.72). Genes: nadA (CCOS865_03897, A0A383RX48)
  iminosuccinate + dihydroxyacetone phosphate = quinolinate + phosphate + 2 H2O + H(+) [RHEA:25888]

Sub-pathway: nicotinate D-ribonucleotide from quinolinate
Step 1 of 1: nicotinate-nucleotide diphosphorylase (carboxylating) (EC 2.4.2.19). Genes: nadC (CCOS865_04799, A0A383RZN1)
  nicotinate beta-D-ribonucleotide + CO2 + diphosphate = quinolinate + 5-phospho-alpha-D-ribose 1-diphosphate + 2 H(+) [RHEA:12733]

Sub-pathway: deamido-NAD(+) from nicotinate D-ribonucleotide
Step 1 of 1: nicotinate-nucleotide adenylyltransferase (EC 2.7.7.18). Genes: nadD (CCOS865_00745, A0A383RPT1)
  nicotinate beta-D-ribonucleotide + ATP + H(+) = deamido-NAD(+) + diphosphate [RHEA:22860]

Sub-pathway: NAD(+) from deamido-NAD(+) (ammonia route)
Step 1 of 1: NAD(+) synthase (EC 6.3.1.5). Genes: nadE (CCOS865_05113, A0A383S2A1)
  deamido-NAD(+) + NH4(+) + ATP = AMP + diphosphate + NAD(+) + H(+) [RHEA:21188]

Pathway: NAD(+) biosynthesis (cofactor biosynthesis) in Pseudomonas reidholzensis.
